Organism: Amborella trichopoda
Source: MapMan bin assignment (PLAZA 5.0)

Genes assigned to this bin (1):
- ATR0118G017

MapMan bin: RNA processing > RNA surveillance > mRNA deadenylation-dependent decay > exoribonuclease (SOV)
Identifier: 16.4.2.7
Parent bin: RNA processing > RNA surveillance > mRNA deadenylation-dependent decay
